A KEGG organism pathway
Organism: Metabacillus litoralis (Prokaryotes > Bacteria > Bacilli > Metabacillus)
Projected from a reference pathway through KEGG orthologs, so not all of it need apply to this organism.

## Reactions
* L-Asparaginyl-tRNA(Asn) => L-Aspartyl-tRNA(Asn). L-Asparaginyl-tRNA(Asn) + L-Glutamate + Orthophosphate + ADP <=> L-Aspartyl-tRNA(Asn) + L-Glutamine + ATP + H2O (R04212, EC 6.3.5.6). Catalysed by aspartyl-tRNA(Asn)/glutamyl-tRNA(Gln) amidotransferase subunit A: gatA (KDJ21_003120); aspartyl-tRNA(Asn)/glutamyl-tRNA(Gln) amidotransferase subunit B: gatB (KDJ21_003115); aspartyl-tRNA(Asn)/glutamyl-tRNA(Gln) amidotransferase subunit C: gatC (KDJ21_003125).
* L-Glutamate => L-Glutamyl-tRNA(Gln). ATP + L-Glutamate + tRNA(Gln) <=> AMP + Diphosphate + L-Glutamyl-tRNA(Gln) (R03651, EC 6.1.1.24). Catalysed by nondiscriminating glutamyl-tRNA synthetase: gltX (KDJ21_004665).
* Glutaminyl-tRNA => L-Glutamyl-tRNA(Gln). Glutaminyl-tRNA + L-Glutamate + Orthophosphate + ADP <=> L-Glutamyl-tRNA(Gln) + L-Glutamine + ATP + H2O (R03905, EC 6.3.5.7). Catalysed by aspartyl-tRNA(Asn)/glutamyl-tRNA(Gln) amidotransferase subunit A: gatA; aspartyl-tRNA(Asn)/glutamyl-tRNA(Gln) amidotransferase subunit B: gatB; aspartyl-tRNA(Asn)/glutamyl-tRNA(Gln) amidotransferase subunit C: gatC.
* L-Glutamate => L-Glutamyl-tRNA(Glu). tRNA(Glu) + L-Glutamate + ATP <=> L-Glutamyl-tRNA(Glu) + Diphosphate + AMP (R05578, EC 6.1.1.24). Catalysed by nondiscriminating glutamyl-tRNA synthetase: gltX.

## Other genes on the map
* KDJ21_002115: tRNA-Ala [K14218]
* KDJ21_004275: tRNA-Ala [K14218]
* KDJ21_004745: tRNA-Ala [K14218]
* KDJ21_005115: tRNA-Ala [K14218]
* KDJ21_005230: tRNA-Ala [K14218]
* KDJ21_010825: tRNA-Ala [K14218]
* KDJ21_010955: tRNA-Ala [K14218]
* KDJ21_014165: tRNA-Ala [K14218]
* KDJ21_020205: tRNA-Ala [K14218]
* KDJ21_023750: tRNA-Ala [K14218]
* KDJ21_002040: tRNA-Arg [K14219]
* KDJ21_002125: tRNA-Arg [K14219]
* KDJ21_003555: tRNA-Arg [K14219]
* KDJ21_004755: tRNA-Arg [K14219]
* KDJ21_008925: tRNA-Arg [K14219]
* KDJ21_010945: tRNA-Arg [K14219]
* KDJ21_012135: tRNA-Arg [K14219]
* KDJ21_014160: tRNA-Arg [K14219]
* KDJ21_023675: tRNA-Arg [K14219]
* KDJ21_023760: tRNA-Arg [K14219]
* KDJ21_001780: tRNA-Asn [K14220]
* KDJ21_002050: tRNA-Asn [K14220]
* KDJ21_003595: tRNA-Asn [K14220]
* KDJ21_004320: tRNA-Asn [K14220]
* KDJ21_011005: tRNA-Asn [K14220]
* KDJ21_016900: tRNA-Asn [K14220]
* KDJ21_023680: tRNA-Asn [K14220]
* KDJ21_001755: tRNA-Asp [K14221]
* KDJ21_002090: tRNA-Asp [K14221]
* KDJ21_003520: tRNA-Asp [K14221]
* KDJ21_003580: tRNA-Asp [K14221]
* KDJ21_005420: tRNA-Asp [K14221]
* KDJ21_010980: tRNA-Asp [K14221]
* KDJ21_014180: tRNA-Asp [K14221]
* KDJ21_016885: tRNA-Asp [K14221]
* KDJ21_023730: tRNA-Asp [K14221]
* KDJ21_001715: tRNA-Cys [K14222]
* KDJ21_002065: tRNA-Cys [K14222]
* KDJ21_023695: tRNA-Cys [K14222]
* KDJ21_001725: tRNA-Gln [K14223]
* KDJ21_002070: tRNA-Gln [K14223]
* KDJ21_003575: tRNA-Gln [K14223]
* KDJ21_004290: tRNA-Gln [K14223]
* KDJ21_013255: tRNA-Gln [K14223]
* KDJ21_023700: tRNA-Gln [K14223]
* KDJ21_001770: tRNA-Glu [K14224]
* KDJ21_002160: tRNA-Glu [K14224]
* KDJ21_003585: tRNA-Glu [K14224]
* KDJ21_004310: tRNA-Glu [K14224]
* KDJ21_004900: tRNA-Glu [K14224]
* KDJ21_005415: tRNA-Glu [K14224]
* KDJ21_011015: tRNA-Glu [K14224]
* KDJ21_016865: tRNA-Glu [K14224]
* KDJ21_023785: tRNA-Glu [K14224]
* KDJ21_001605: tRNA-Gly [K14225]
* KDJ21_001720: tRNA-Gly [K14225]
* KDJ21_002060: tRNA-Gly [K14225]
* KDJ21_002135: tRNA-Gly [K14225]
* KDJ21_003545: tRNA-Gly [K14225]
* KDJ21_004280: tRNA-Gly [K14225]
* KDJ21_004765: tRNA-Gly [K14225]
* KDJ21_010935: tRNA-Gly [K14225]
* KDJ21_010995: tRNA-Gly [K14225]
* KDJ21_014190: tRNA-Gly [K14225]
* KDJ21_016890: tRNA-Gly [K14225]
* KDJ21_023690: tRNA-Gly [K14225]
* KDJ21_023770: tRNA-Gly [K14225]
* KDJ21_001730: tRNA-His [K14226]
* KDJ21_002075: tRNA-His [K14226]
* KDJ21_010990: tRNA-His [K14226]
* KDJ21_023705: tRNA-His [K14226]
* KDJ21_002055: tRNA-Ile [K14227]
* KDJ21_005120: tRNA-Ile [K14227]
* KDJ21_005235: tRNA-Ile [K14227]
* KDJ21_011000: tRNA-Ile [K14227]
* KDJ21_016895: tRNA-Ile [K14227]
* KDJ21_023685: tRNA-Ile [K14227]
* KDJ21_001705: tRNA-Leu [K14228]
* KDJ21_001710: tRNA-Leu [K14228]
* KDJ21_002130: tRNA-Leu [K14228]
* KDJ21_002140: tRNA-Leu [K14228]
* KDJ21_003560: tRNA-Leu [K14228]
* KDJ21_003565: tRNA-Leu [K14228]
* KDJ21_004760: tRNA-Leu [K14228]
* KDJ21_004770: tRNA-Leu [K14228]
* KDJ21_010930: tRNA-Leu [K14228]
* KDJ21_010940: tRNA-Leu [K14228]
* KDJ21_023765: tRNA-Leu [K14228]
* KDJ21_023775: tRNA-Leu [K14228]
* KDJ21_002145: tRNA-Lys [K14229]
* KDJ21_003570: tRNA-Lys [K14229]
* KDJ21_004285: tRNA-Lys [K14229]
* KDJ21_004775: tRNA-Lys [K14229]
* KDJ21_005410: tRNA-Lys [K14229]
* KDJ21_010925: tRNA-Lys [K14229]
* KDJ21_001760: tRNA-Met [K14230]
* KDJ21_002095: tRNA-Met [K14230]
* KDJ21_002105: tRNA-Ile [K14230]
* KDJ21_002110: tRNA-Met [K14230]
* KDJ21_003525: tRNA-Met [K14230]
* KDJ21_004905: tRNA-Met [K14230]
* KDJ21_010960: tRNA-Met [K14230]
* KDJ21_010965: tRNA-Ile [K14230]
* KDJ21_010975: tRNA-Met [K14230]
* KDJ21_014175: tRNA-Met [K14230]
* KDJ21_016880: tRNA-Met [K14230]
* KDJ21_023735: tRNA-Met [K14230]
* KDJ21_023745: tRNA-Met [K14230]
* KDJ21_001750: tRNA-Phe [K14231]
* KDJ21_002085: tRNA-Phe [K14231]
* KDJ21_005425: tRNA-Phe [K14231]
* KDJ21_010985: tRNA-Phe [K14231]
* KDJ21_023725: tRNA-Phe [K14231]
* KDJ21_002120: tRNA-Pro [K14232]
* KDJ21_003550: tRNA-Pro [K14232]
* KDJ21_004750: tRNA-Pro [K14232]
* KDJ21_010950: tRNA-Pro [K14232]
* KDJ21_023755: tRNA-Pro [K14232]
* KDJ21_001775: tRNA-Ser [K14233]
* KDJ21_002045: tRNA-Ser [K14233]
* KDJ21_002100: tRNA-Ser [K14233]
* KDJ21_003590: tRNA-Ser [K14233]
* KDJ21_005185: tRNA-Ser [K14233]
* KDJ21_010970: tRNA-Ser [K14233]
* KDJ21_011010: tRNA-Ser [K14233]
* KDJ21_014170: tRNA-Ser [K14233]
* KDJ21_016875: tRNA-Ser [K14233]
* KDJ21_023740: tRNA-Ser [K14233]
* KDJ21_001745: tRNA-Thr [K14234]
* KDJ21_002150: tRNA-Thr [K14234]
* KDJ21_004300: tRNA-Thr [K14234]
* KDJ21_004315: tRNA-Thr [K14234]
* KDJ21_004780: tRNA-Thr [K14234]
* KDJ21_010920: tRNA-Thr [K14234]
* KDJ21_023720: tRNA-Thr [K14234]
* KDJ21_001735: tRNA-Trp [K14235]
* KDJ21_023710: tRNA-Trp [K14235]
* KDJ21_001740: tRNA-Tyr [K14236]
* KDJ21_002080: tRNA-Tyr [K14236]
* KDJ21_004295: tRNA-Tyr [K14236]
* KDJ21_014185: tRNA-Tyr [K14236]
* KDJ21_023715: tRNA-Tyr [K14236]
* KDJ21_001765: tRNA-Val [K14237]
* KDJ21_002155: tRNA-Val [K14237]
* KDJ21_004305: tRNA-Val [K14237]
* KDJ21_004785: tRNA-Val [K14237]
* KDJ21_010915: tRNA-Val [K14237]
* KDJ21_016870: tRNA-Val [K14237]
* KDJ21_023780: tRNA-Val [K14237]

This pathway is Aminoacyl-tRNA biosynthesis - Metabacillus litoralis.
KEGG pathway mlit00970
Class: Genetic Information Processing > Translation
